Myceliophthora similis (Corynascus similis) CBS 632.67 v1.0 (Corsim1)
============================================================

Carbohydrate-active enzymes of this genome, by CAZy family (JGI protein ids).
Taxonomy ID: 1403191
Lineage: cellular organisms; Eukaryota; Opisthokonta; Fungi; Dikarya; Ascomycota; saccharomyceta; Pezizomycotina; leotiomyceta; sordariomyceta; Sordariomycetes; Sordariomycetidae; Sordariales; Chaetomiaceae; Corynascus; Corynascus similis
PMID: 39266695
Glycoside Hydrolases (GH) in 227 proteins; GlycosylTransferases (GT) in 87 proteins; Polysaccharide Lyases (PL) in 12 proteins; Carbohydrate Esterases (CE) in 30 proteins; Auxiliary Activitys (AA) in 86 proteins; Carbohydrate-Binding Modules (CBM) in 65 proteins

GH1 (1): 73893
GH2 (7): 25680; 82319; 68313; 71900; 62932; 67514; 72304
GH3 (12): 25803; 75845; 35273; 46905; 68121; 44172; 37351; 30487; 80717; 78547; 41578; 69216
GH5 (9): 70595; 31909; 72918; 47055; 81491; 76514; 35170; 79723; 44846
GH6 (2): 59858; 46134
GH7 (5): 70222; 81817; 31468; 76496; 68089
GH7+CBM1 (1): 57165
GH10 (6): 64473; 38529; 44942; 62805; 41441; 33881
GH10+CBM1 (1): 43593
GH11 (6): 36657; 27427; 47184; 73057; 46579; 71412
GH11+CBM1 (1): 64295
GH12 (1): 37174
GH13 (4): 40430; 70422; 81962; 72383
GH13+CBM20 (1): 74930
GH13+GH133 (1): 44620
GH13+GT5 (1): 47126
GH15 (1): 58033
GH15+CBM20 (1): 39035
GH16 (14): 47889; 69898; 72872; 37287; 45730; 25954; 81896; 46298; 31621; 59512; 61054; 26436; 26861; 30342
GH17 (3): 32133; 40374; 30230
GH18 (9): 67385; 67754; 80690; 77132; 44461; 9387; 31910; 71700; 46422
GH18+CBM50 (1): 32817
GH20 (1): 30650
GH24 (1): 35981
GH25 (1): 62182
GH27 (3): 47881; 68880; 33820
GH28 (2): 71015; 78634
GH30 (4): 34964; 26675; 27849; 41235
GH31 (6): 31885; 37875; 46526; 77152; 69169; 80417
GH33 (1): 68115
GH35 (2): 41329; 73848
GH36 (1): 75805
GH37 (2): 31280; 38442
GH38 (1): 30141
GH43 (5): 34972; 47906; 47931; 76426; 59524
GH43+CBM35 (2): 66110; 44168
GH43+CBM42 (1): 71072
GH43+CBM6 (1): 71586
GH43+CBM91 (5): 79580; 42674; 62159; 80766; 61568
GH43+CBMnc (1): 68086
GH45 (1): 58059
GH47 (9): 58434; 79725; 64875; 33605; 28476; 31014; 41040; 75052; 37657
GH51 (2): 72794; 67355
GH53 (1): 29437
GH55 (10): 23760; 80062; 28252; 46609; 20453; 42277; 69449; 41021; 59671; 57674
GH62 (2): 80901; 71073
GH62+CBM1 (1): 72002
GH63 (1): 61477
GH64 (1): 79663
GH67 (1): 46947
GH71 (2): 59785; 66438
GH71+CBM24+CBM24 (1): 46854
GH72 (5): 63545; 48043; 38106; 60531; 45951
GH72+CBM43 (1): 41399
GH74 (1): 68091
GH75 (2): 44818; 70164
GH76 (10): 60855; 38460; 43645; 33391; 47715; 47070; 38191; 37046; 25979; 63379
GH79 (2): 42050; 58322
GH81 (1): 76549
GH92 (2): 27620; 33895
GH93 (3): 63219; 47069; 27610
GH94 (1): 64437
GH95 (1): 26237
GH105 (1): 33786
GH114 (1): 41610
GH115 (2): 61245; 44467
GH125 (3): 75578; 66279; 45614
GH128 (2): 36534; 63534
GH131 (1): 73525
GH131+CBM1 (1): 77493
GH132 (2): 57545; 30130
GH134 (1): 71867
GH135 (1): 62402
GH141 (1): 64370
GH146 (1): 72596
GH152 (1): 9372
GH154 (1): 68705
GH184 (1): 63395
GHnc (7): 31506; 71920; 78419; 44681; 72097; 65104; 42969
GT1 (8): 76917; 73340; 42855; 42483; 47656; 29968; 39295; 47469
GT2 (12): 27821; 39937; 57346; 66984; 78223; 69779; 37463; 66000; 27940; 27766; 30170; 80436
GT3 (1): 77293
GT4 (5): 70321; 35917; 43017; 46400; 69016
GT8 (3): 61299; 35591; 35252
GT15 (3): 64036; 34699; 70478
GT17 (1): 66891
GT20 (3): 43378; 71910; 64666
GT21 (1): 35700
GT22 (4): 81059; 40656; 75214; 26359
GT24 (1): 42630
GT31 (2): 43855; 64211
GT32 (5): 27543; 45880; 44863; 76044; 35566
GT33 (1): 27399
GT34 (2): 60551; 66710
GT35 (1): 37014
GT39 (3): 36512; 66690; 32638
GT41 (1): 35514
GT48 (1): 79836
GT50 (1): 63419
GT55 (1): 40324
GT57 (2): 26900; 75615
GT58 (1): 81272
GT59 (1): 36816
GT62 (3): 38758; 74464; 67222
GT66 (1): 29891
GT69 (3): 59886; 34158; 63839
GT71 (4): 44148; 30716; 48198; 82347
GT76 (1): 76590
GT90 (4): 30573; 36289; 71275; 26156
GTnc (6): 35306; 33495; 43490; 78536; 82055; 75641
PL1 (4): 45859; 72905; 71414; 48025
PL3 (1): 46815
PL4 (2): 67455; 76855
PL7 (1): 80837
PL9 (1): 77570
PL20 (1): 64094
PL26 (1): 58954
PL42 (1): 40147
CE1 (6): 46136; 46510; 80971; 46697; 77576; 45004
CE1+CBM1 (1): 30838
CE3 (3): 72815; 74761; 46771
CE4 (3): 66502; 40275; 42414
CE5 (4): 28112; 63519; 57517; 43078
CE5+CBM1 (1): 43503
CE8 (1): 78057
CE9 (1): 34153
CE12 (2): 82157; 47626
CE15 (3): 29487; 70173; 71028
CE16 (2): 69326; 64440
CEnc (1): 32431
AA1 (7): 72372; 37810; 71242; 43774; 33590; 33177; 65874
AA2 (2): 33942; 58621
AA3 (17): 62797; 81689; 42132; 64512; 39629; 28175; 70254; 37143; 80768; 80560; 43842; 65868; 73936; 67994; 80771; 45697; 44588
AA4 (1): 48166
AA5 (1): 67287
AA6 (1): 30841
AA7 (3): 41348; 42198; 81484
AA8 (4): 34159; 67985; 39713; 78973
AA8+AA3 (1): 34367
AA8+AA3+CBM1 (1): 56295
AA9 (27): 68090; 69471; 41298; 56242; 35348; 39908; 47244; 39400; 45348; 34551; 27870; 75920; 81629; 70255; 74552; 39075; 46873; 28940; 42011; 79894; 65416; 82043; 70747; 42049; 60330; 42792; 67592
AA9+CBM1 (4): 76469; 25600; 77290; 35685
AA11 (5): 35012; 28494; 73133; 70813; 35914
AA12 (6): 73110; 67493; 73972; 37682; 41892; 76621
AA13 (1): 72917
AA16 (3): 39831; 71413; 63250
CBM1 (3): 80196; 43746; 72665
CBM1+CE15 (1): 38113
CBM1+GH10 (1): 63114
CBM1+GH5 (1): 44692
CBM1+GH6 (1): 78364
CBM18 (2): 37321; 63190
CBM18+CBM18+CBM18 (1): 46899
CBM18+CBM18+CBM24+CBM24+CBM24 (1): 70752
CBM18+CE4+CBM18+CBM18 (1): 27070
CBM18+GH16 (1): 40749
CBM21 (1): 42096
CBM35+GH26 (1): 58793
CBM48 (1): 33986
CBM48+GH13 (1): 72131
CBM50 (3): 70992; 74207; 74118
CBM50+CBM18 (1): 72188
CBM50+CBM18+GH18 (1): 46060
CBM50+CBM18+GH18+CBM24+CBM24 (1): 73126
CBM50+CBM50+CBM18+GH18 (2): 26767; 44354
CBM50+CBM50+CBM50 (2): 67756; 46084
CBM50+CBM50+CBM50+CBM50 (1): 71844
CBM52 (1): 70534
CBMnc (2): 79479; 64924